L-proline biosynthesis in Apaloderma vittatum

Class: Amino-acid biosynthesis. Proteins placed by automatic annotation (unreviewed entries).

Sub-pathway: L-proline from L-glutamate 5-semialdehyde
Step 1 of 1: pyrroline-5-carboxylate reductase (EC 1.5.1.2). Genes: N311_10550 (A0A091NRM8)
  L-proline + NADP(+) = (S)-1-pyrroline-5-carboxylate + NADPH + 2 H(+) [RHEA:14109]
  L-proline + NAD(+) = (S)-1-pyrroline-5-carboxylate + NADH + 2 H(+) [RHEA:14105]
